Tetrahydrofolate biosynthesis in Legionella jordanis

Class: Cofactor biosynthesis. Proteins placed by automatic annotation (unreviewed entries).

Sub-pathway: 2-amino-4-hydroxy-6-hydroxymethyl-7,8-dihydropteridine diphosphate from 7,8-dihydroneopterin triphosphate
Step 3 of 4: dihydroneopterin aldolase (EC 4.1.2.25). Genes: Ljor_1074 (A0A0W0V9J7)
  7,8-dihydroneopterin = 6-hydroxymethyl-7,8-dihydropterin + glycolaldehyde [RHEA:10540]

Sub-pathway: 7,8-dihydrofolate from 2-amino-4-hydroxy-6-hydroxymethyl-7,8-dihydropteridine diphosphate and 4-aminobenzoate
Step 1 of 2: dihydropteroate synthase (EC 2.5.1.15). Genes: folP (Ljor_2427, A0A0W0VEQ5)
  (7,8-dihydropterin-6-yl)methyl diphosphate + 4-aminobenzoate = 7,8-dihydropteroate + diphosphate [RHEA:19949]

Sub-pathway: 5,6,7,8-tetrahydrofolate from 7,8-dihydrofolate
Step 1 of 1: dihydrofolate reductase (EC 1.5.1.3). Genes: folA (Ljor_1959, A0A0W0VBZ2)
  (6S)-5,6,7,8-tetrahydrofolate + NADP(+) = 7,8-dihydrofolate + NADPH + H(+) [RHEA:15009]

Not placed at a step:
Other members. Genes: folK (Ljor_1490, A0A0W0VAQ5)
